Endocrine resistance - Alexandromys fortis (reed vole)
KEGG pathway mfot01522
Organism: Alexandromys fortis (reed vole) (Eukaryotes > Animals > Mammals > Rodents)
Derived from the reference map by orthology, which does not show that the pathway is active here.
Class: Human Diseases > Drug resistance: antineoplastic

## Interactions and regulation (reference wiring, genes placed by orthology)
  Endoxifen inhibits Esr1/Esr2.
  Fulvestrant (JAN/USP/INN) inhibits Esr1/Esr2.
  Estradiol-17beta has lost its interaction with Esr1/Esr2.
  Esr1/Esr2 binds Ncoa3/Med1/Carm1.
  Estradiol-17beta activates Gper1.
  Gper1 activates 126508019 [GNAS]/126508023 [GNAS].
  126508019 [GNAS]/126508023 [GNAS] activates Src and Adcy1 group (Adcy1, Adcy2, Adcy3, Adcy4, Adcy5, Adcy6, Adcy7, Adcy8, Adcy9).
  Src activates Mmp2/Mmp9.
  Mmp2/Mmp9 activates Hbegf.
  Hbegf activates Hbegf.
  Hbegf activates Egfr.
  Egfr activates Shc1 group (Shc1, Shc2, Shc3, Shc4) and Pik3ca group (Pik3ca, Pik3cb, Pik3cd, Pik3r2, Pik3r3, Pik3r1).
  Shc1 group activates Grb2.
  Grb2 activates Sos2/Sos1.
  Sos2/Sos1 activates Hras/Kras/Nras.
  Hras/Kras/Nras activates Araf/Braf/Raf1.
  Araf/Braf/Raf1 activates Map2k1/Map2k2 by phosphorylation.
  Map2k1/Map2k2 activates Mapk1/Mapk3 by phosphorylation.
  Mapk1/Mapk3 activates Jun and Fos by phosphorylation.
  Pik3ca group indirectly activates Akt2/Akt3/Akt1.
  Akt2/Akt3/Akt1 indirectly activates Mtor.
  Mtor activates Rps6kb1/Rps6kb2.
  Rps6kb1/Rps6kb2 activates Ncoa3/Med1/Carm1, Esr1/Esr2 and Fos/Jun/Sp1 by phosphorylation.
  Ncoa3/Med1/Carm1 binds Fos/Jun/Sp1.
  Adcy1 group activates 3',5'-Cyclic AMP.
  3',5'-Cyclic AMP activates Prkaca/Prkacb/126512697 [PKA].
  Prkaca/Prkacb/126512697 [PKA] inhibits Araf/Braf/Raf1 by phosphorylation.
  Prkaca/Prkacb/126512697 [PKA] activates Esr1/Esr2, Ncoa3/Med1/Carm1, Fos/Jun/Sp1 and Rps6kb1/Rps6kb2 by phosphorylation.
  Esr1/Esr2 binds Ncor1.
  Igf1 activates Igf1r.
  Igf1r activates Shc1 group and Pik3ca group.
  Gper1 binds Ptk2 and Src.
  Ptk2 binds Src.
  Ptk2 activates Pik3ca group.
  Tamoxifen (INN) activates Gper1.
  Erbb2 activates Shc1 group and Pik3ca group.
  Ncoa3/Med1/Carm1 binds Src.
  Src activates Esr1/Esr2, Ncoa3/Med1/Carm1 and Fos/Jun/Sp1 by phosphorylation.
  Mapk12 group (Mapk12, Mapk11, Mapk13, Mapk14) activates Esr1/Esr2, Ncoa3/Med1/Carm1 and Fos/Jun/Sp1 by phosphorylation.
  Jag1/Jag2 activates Notch1/Notch3/Notch4.
  Bcl2 inhibits Bax, Bad and Bik.
  Mapk8/Mapk10/Mapk9 activates Esr1/Esr2, Ncoa3/Med1/Carm1 and Fos/Jun/Sp1 by phosphorylation.
  Mdm2 inhibits Tp53.
  Tp53 activates Cdkn2c, Cdkn1a and Cdkn1b.
  Cdkn1a inhibits Cdk4.
  Cdkn1b inhibits Cdk4.
  Cdkn2c inhibits Cdk4.
  Ccnd1 activates Cdk4.

## Genes
  Pik3ca (126499173): phosphatidylinositol 4,5-bisphosphate 3-kinase catalytic subunit alpha isoform [K00922; EC 2.7.1.153]
  Pik3cb (126499912): phosphatidylinositol 4,5-bisphosphate 3-kinase catalytic subunit beta isoform isoform X1 [K00922; EC 2.7.1.153]
  Pik3cd (126508229): phosphatidylinositol 4,5-bisphosphate 3-kinase catalytic subunit delta isoform isoform X1 [K00922; EC 2.7.1.153]
  Mmp2 (126502468): 72 kDa type IV collagenase [K01398; EC 3.4.24.24]
  Mmp9 (126506880): matrix metalloproteinase-9 isoform X1 [K01403; EC 3.4.24.35]
  Cdk4 (126514774): cyclin-dependent kinase 4 [K02089; EC 2.7.11.22]
  Bad (126498361): Bcl-2-antagonist of cell death [K02158]
  Bax (126488161): apoptosis regulator BAX [K02159]
  Bcl2 (126487103): apoptosis regulator Bcl-2 [K02161]
  Notch1 (126509274): Notch 1 [K02599]
  Pik3r2 (126491758): phosphatidylinositol 3-kinase regulatory subunit beta [K02649]
  Pik3r3 (126494148): phosphatidylinositol 3-kinase regulatory subunit gamma [K02649]
  Pik3r1 (126512534): phosphatidylinositol 3-kinase regulatory subunit alpha isoform X1 [K02649]
  Hras (126498807): GTPase HRas [K02833]
  Sos2 (126508440): son of sevenless [K03099]
  Sos1 (126514526): son of sevenless [K03099]
  Gper1 (126514338): G-protein coupled estrogen receptor 1 [K04246]
  Prkaca (126487741): cAMP-dependent protein kinase catalytic subunit alpha [K04345; EC 2.7.11.11]
  Prkacb (126512376): cAMP-dependent protein kinase catalytic subunit beta isoform X1 [K04345; EC 2.7.11.11]
  126512697: cAMP-dependent protein kinase catalytic subunit alpha-like [K04345; EC 2.7.11.11]
  Egfr (126500934): epidermal growth factor receptor isoform X1 [K04361; EC 2.7.10.1]
  Grb2 (126500407): growth factor receptor-bound protein 2 [K04364]
  Braf (126505149): serine/threonine-protein kinase B-raf isoform X1 [K04365; EC 2.7.11.1]
  Raf1 (126505550): RAF proto-oncogene serine/threonine-protein kinase isoform X1 [K04366; EC 2.7.11.1]
  Map2k1 (126507499): dual specificity mitogen-activated protein kinase kinase 1 isoform X1 [K04368; EC 2.7.12.2]
  Map2k2 (126489299): dual specificity mitogen-activated protein kinase kinase 2 isoform X1 [K04369; EC 2.7.12.2]
  Mapk1 (126489023): mitogen-activated protein kinase 1 [K04371; EC 2.7.11.24]
  Mapk3 (126515955): mitogen-activated protein kinase 3 [K04371; EC 2.7.11.24]
  Fos (126515189): protein c-Fos [K04379]
  Mapk8 (126500615): mitogen-activated protein kinase 8 isoform X1 [K04440; EC 2.7.11.24]
  Mapk10 (126509741): mitogen-activated protein kinase 10 isoform X1 [K04440; EC 2.7.11.24]
  Mapk9 (126511413): mitogen-activated protein kinase 9 isoform X1 [K04440; EC 2.7.11.24]
  Mapk12 (126492719): mitogen-activated protein kinase 12 isoform X1 [K04441; EC 2.7.11.24]
  Mapk11 (126492755): mitogen-activated protein kinase 11 isoform X1 [K04441; EC 2.7.11.24]
  Mapk13 (126501977): mitogen-activated protein kinase 13 isoform X1 [K04441; EC 2.7.11.24]
  Mapk14 (126502008): mitogen-activated protein kinase 14 isoform X1 [K04441; EC 2.7.11.24]
  Jun (126497948): transcription factor Jun [K04448]
  Tp53 (126513928): cellular tumor antigen p53 isoform X1 [K04451]
  Akt2 (126492538): RAC-beta serine/threonine-protein kinase [K04456; EC 2.7.11.1]
  Akt3 (126502126): RAC-gamma serine/threonine-protein kinase isoform X1 [K04456; EC 2.7.11.1]
  Akt1 (126509082): RAC-alpha serine/threonine-protein kinase [K04456; EC 2.7.11.1]
  Ccnd1 (126498427): G1/S-specific cyclin-D1 [K04503]
  126508019: guanine nucleotide-binding protein G(s) subunit alpha [K04632]
  126508023: guanine nucleotide-binding protein G(s) subunit alpha [K04632]
  Ncor1 (126514638): nuclear receptor co-repressor 1 [K04650]
  Sp1 (126491183): transcription factor Sp1 isoform X1 [K04684]
  Rps6kb1 (126486986): ribosomal protein S6 kinase beta-1 isoform X1 [K04688; EC 2.7.11.1]
  Rps6kb2 (126498514): ribosomal protein S6 kinase beta-2 isoform X1 [K04688; EC 2.7.11.1]
  Erbb2 (126510532): receptor tyrosine-protein kinase erbB-2 [K05083; EC 2.7.10.1]
  Igf1r (126505922): insulin-like growth factor 1 receptor [K05087; EC 2.7.10.1]
  Igf1 (126503857): insulin-like growth factor I isoform X1 [K05459]
  Abcb11 (126488442): ATP-binding cassette, subfamily B (MDR/TAP), member 11 [K05664]
  Src (126507045): proto-oncogene tyrosine-protein kinase Src [K05704; EC 2.7.10.2]
  Ptk2 (126503359): focal adhesion kinase 1 isoform X1 [K05725; EC 2.7.10.2]
  Carm1 (126490492): histone-arginine methyltransferase CARM1 isoform X1 [K05931; EC 2.1.1.319]
  Jag1 (126494518): jagged-1 [K06052]
  Shc1 (126516104): SHC-transforming protein 1 [K06279]
  E2f3 (126501584): transcription factor E2F3 isoform X1 [K06620]
  Cdkn2c (126497939): cyclin-dependent kinase inhibitor 2C [K06622]
  Cdkn1b (126489198): cyclin-dependent kinase inhibitor 1B [K06624]
  Cdkn1a (126502125): cyclin-dependent kinase inhibitor 1A [K06625]
  Mdm2 (126515657): E3 ubiquitin-protein ligase Mdm2 isoform X1 [K06643; EC 2.3.2.27]
  Mtor (126508140): serine/threonine-protein kinase mTOR [K07203; EC 2.7.11.1]
  Kras (126515221): GTPase KRas isoform X1 [K07827]
  Nras (126510868): GTPase NRas [K07828]
  Adcy1 (126500995): adenylate cyclase type 1 [K08041; EC 4.6.1.1]
  Adcy2 (126503179): adenylate cyclase type 2 [K08042; EC 4.6.1.1]
  Adcy3 (126490736): adenylate cyclase type 3 isoform X1 [K08043; EC 4.6.1.1]
  Adcy4 (126490851): adenylate cyclase type 4 isoform X1 [K08044; EC 4.6.1.1]
  Adcy5 (126512151): adenylate cyclase type 5 [K08045; EC 4.6.1.1]
  Adcy6 (126493775): adenylate cyclase type 6 [K08046; EC 4.6.1.1]
  Adcy7 (126487138): adenylate cyclase type 7 isoform X1 [K08047; EC 4.6.1.1]
  Adcy8 (126503596): adenylate cyclase type 8 [K08048; EC 4.6.1.1]
  Adcy9 (126492532): adenylate cyclase type 9 isoform X1 [K08049; EC 4.6.1.1]
  Hbegf (126493394): heparin-binding EGF-like growth factor [K08523]
  Esr1 (126497559): estrogen receptor isoform X1 [K08550]
  Esr2 (126508461): estrogen receptor beta isoform X1 [K08551]
  Araf (126496069): serine/threonine-protein kinase A-Raf [K08845; EC 2.7.11.1]
  E2f2 (126509513): transcription factor E2F2 [K09389]
  Ncoa3 (126506832): nuclear receptor coactivator 3 isoform X1 [K11256; EC 2.3.1.48]
  Med1 (126510300): mediator of RNA polymerase II transcription subunit 1 [K15144]
  Shc2 (126489227): SHC-transforming protein 2 [K17447]
  Shc3 (126502881): SHC-transforming protein 3 [K17448]
  Shc4 (126496689): SHC-transforming protein 4 [K17449]
  E2f1 (126506895): transcription factor E2F1 [K17454]
  Bik (126493906): Bcl-2-interacting killer [K18452]
  Notch3 (126504072): Notch 3 [K20995]
  Notch4 (126495198): Notch 4 [K20996]
  Jag2 (126494556): jagged-2 [K21635]
